folate transformations I

Organism: Streptococcus pneumoniae Taiwan19F-14
Source: SPNE487213Cyc 17.0 (computationally predicted pathway/genome database)

Reaction steps:
1. 5,10-methylenetetrahydrofolate + 2 reduced ferredoxin + 2 H+ => 5-methyl-tetrahydrofolate + 2 oxidized ferredoxin (EC 1.5.7.1; RXN-5061)
   no enzyme is linked to this step in the database
   follows step 8
2. glycine + tetrahydrofolate + NAD+ => 5,10-methylenetetrahydrofolate + ammonia + CO2 + NADH + H+ (EC 1.4.1.27; GCVMULTI-RXN)
   enzyme: gcv system, encoded by lpdA (SPT_1187); located in cytoplasm; evidence: computational, PMID 15189570
   follows step 4
3. 5,10-methylenetetrahydrofolate + H+ + NADH => 5-methyl-tetrahydrofolate + NAD+ (EC 1.5.1.20; 1.5.1.20-RXN)
   enzyme: 5,10-methylenetetrahydrofolate reductase, encoded by metF (SPT_0616); located in cytoplasm
   follows step 8
4. H+ + dimethyl sulfide + 5-methyl-tetrahydrofolate => tetrahydrofolate + trimethyl sulfonium (EC 2.1.1.19; 2.1.1.19-RXN)
   no enzyme is linked to this step in the database
   follows step 1
5. L-homocysteine + 5-methyl-tetrahydrofolate => L-methionine + tetrahydrofolate (EC 2.1.1.13; HOMOCYSMETB12-RXN)
   no enzyme is linked to this step in the database
   follows step 1, 3
6. ATP + formate + tetrahydrofolate <=> ADP + phosphate + 10-formyl-tetrahydrofolate (EC 6.3.4.3; FORMATETHFLIG-RXN)
   enzyme: formate--tetrahydrofolate ligase, encoded by fhs (SPT_0999); located in cytoplasm
   follows step 4
7. H2O + 10-formyl-tetrahydrofolate => H+ + tetrahydrofolate + formate (EC 3.5.1.10; FORMYLTHFDEFORMYL-RXN)
   no enzyme is linked to this step in the database
8. L-serine + tetrahydrofolate <=> 5,10-methylenetetrahydrofolate + glycine + H2O (EC 2.1.2.1; GLYOHMETRANS-RXN)
   enzyme: serine hydroxymethyltransferase, encoded by glyA (SPT_1076); located in cytoplasm
   follows step 4
9. 5,10-methylenetetrahydrofolate + NAD+ => 5,10-methenyltetrahydrofolate + NADH (EC 1.5.1.15; 1.5.1.15-RXN)
   enzyme: bifunctional 5,10-methylene-tetrahydrofolate dehydrogenase/ 5,10-methylene-tetrahydrofolate cyclohydrolase, encoded by SPT_1376; located in cytoplasm; evidence: computational, PMID 15189570
10. 5,10-methylenetetrahydrofolate + NADP+ <=> NADPH + 5,10-methenyltetrahydrofolate (EC 1.5.1.5; METHYLENETHFDEHYDROG-NADP-RXN)
   enzyme: bifunctional 5,10-methylene-tetrahydrofolate dehydrogenase/ 5,10-methylene-tetrahydrofolate cyclohydrolase, encoded by SPT_1376; located in cytoplasm
   follows step 8
11. H+ + 10-formyl-tetrahydrofolate <=> H2O + 5,10-methenyltetrahydrofolate (EC 3.5.4.9; METHENYLTHFCYCLOHYDRO-RXN)
   enzyme: methenyltetrahydrofolate cyclohydrolase, encoded by SPT_1376; located in cytoplasm; evidence: computational, PMID 15189570
   follows step 6
12. 5-formyl-tetrahydrofolate + ATP => 5,10-methenyltetrahydrofolate + ADP + phosphate (EC 6.3.3.2; 5-FORMYL-THF-CYCLO-LIGASE-RXN)
   enzyme: 5-formyltetrahydrofolate cyclo-ligase, encoded by SPT_2104; located in cytoplasm
   follows step 9, 10

Genes (6): lpdA, metF, fhs, glyA, SPT_1376, SPT_2104

Identifier: PWY-2201
Pathway class: Folate Biosynthesis
Evidence: computational
